Galactose metabolism - Denitratisoma oestradiolicum
KEGG pathway doe00052
Organism: Denitratisoma oestradiolicum (Prokaryotes > Bacteria > Betaproteobacteria > Denitratisoma)
The steps and any description are KEGG's general ones. This genome's genes are matched to them by orthology.
Class: Metabolism > Carbohydrate metabolism

[Reactions]
  UDP-alpha-D-galactose <=> UDP-glucose. UDP-glucose <=> UDP-alpha-D-galactose (R00291, EC 5.1.3.2). Catalysed by UDP-glucose 4-epimerase: galE (DENOEST_1428).
  D-Tagatose 6-phosphate <=> D-Tagatose 1,6-bisphosphate. D-Tagatose 6-phosphate + ATP <=> D-Tagatose 1,6-bisphosphate + ADP (R03236, EC 2.7.1.11). Catalysed by ATP-dependent phosphofructokinase / diphosphate-dependent phosphofructokinase: pfkA (DENOEST_3240), pfp (DENOEST_3241).
  alpha-D-Glucose <=> alpha-D-Glucose 6-phosphate. ATP + alpha-D-Glucose <=> ADP + alpha-D-Glucose 6-phosphate (R01786, EC 2.7.1.2). Catalysed by glucokinase: glk (DENOEST_3574).
  D-Glucose 1-phosphate <=> UDP-glucose. UTP + D-Glucose 1-phosphate <=> Diphosphate + UDP-glucose (R00289, EC 2.7.7.9). Catalysed by UTP--glucose-1-phosphate uridylyltransferase: gtaB (DENOEST_1009).
  D-Glucose 1-phosphate <=> alpha-D-Glucose 6-phosphate (R00959, EC 5.4.2.2). Catalysed by phosphomannomutase / phosphoglucomutase: pgm (DENOEST_2915).
